Organism: Actinidia chinensis
Source: MapMan bin assignment (PLAZA 5.0)

Genes assigned to this bin (1):
- Actinidia35240

MapMan bin: Protein biosynthesis > organelle machinery > plastidial ribosome > small ribosomal subunit proteome > component psRPS20
Identifier: 17.7.2.2.20
Parent bin: Protein biosynthesis > organelle machinery > plastidial ribosome > small ribosomal subunit proteome
